Organism: Flaviramulus BrNp1-15, genome GCF_022259695.1 (Bacteroidota); 13 of 15 orthologous groups of one pathway present.

- AccA, Acetyl-CoA carboxylase alpha subunit (COG0825; EC 6.4.1.2): MBM09_RS12215 (WP_238674004.1, 317 aa)
- AccB, Biotin carboxyl carrier protein (COG0511): MBM09_RS01470 (WP_238675075.1, 161 aa)
- AccD, Acetyl-CoA carboxylase beta subunit (COG0777; EC 6.4.1.2): MBM09_RS05405 (WP_238675823.1, 285 aa)
- FabD, Malonyl CoA-acyl carrier protein transacylase (COG0331; EC 2.3.1.39): MBM09_RS15750 (WP_238674690.1, 297 aa)
- FabH, 3-oxoacyl-[acyl-carrier-protein] synthase III (COG0332; EC 2.3.1.41;EC 2.3.1.180): MBM09_RS01475 (WP_238675076.1, 333 aa), MBM09_RS04170 (WP_238675600.1, 352 aa), MBM09_RS05885 (WP_238675918.1, 334 aa)
- FabG, 3-oxoacyl-[acyl-carrier-protein] reductase (COG1028; EC 1.1.1.100): MBM09_RS05725 (WP_238675886.1, 260 aa), MBM09_RS06845 (WP_238676104.1, 244 aa), MBM09_RS08200 (WP_238673218.1, 253 aa), MBM09_RS08945 (WP_238673361.1, 258 aa), MBM09_RS08965 (WP_238673365.1, 260 aa), MBM09_RS09760 (WP_238673532.1, 271 aa), MBM09_RS09965 (WP_238673573.1, 248 aa), MBM09_RS11890 (WP_238673949.1, 227 aa), MBM09_RS14165 (WP_238674371.1, 261 aa)
- FabA, 3-hydroxymyristoyl/3-hydroxydecanoyl-[acyl carrier protein] dehydratase (COG0764; EC 4.2.1.59): MBM09_RS09990 (WP_238673578.1, 468 aa)
- FabI, Enoyl-[acyl-carrier-protein] reductase (COG0623; EC 1.3.1.9): MBM09_RS06520 (WP_238676041.1, 271 aa)
- FabB, 3-oxoacyl-[acyl-carrier-protein] synthase (COG0304; EC 2.3.1.41): MBM09_RS01250 (WP_238675034.1, 416 aa)
- PaaJ, Acetyl-CoA acetyltransferase (COG0183; EC 2.3.1.9): MBM09_RS07740 (WP_238676279.1, 392 aa), MBM09_RS13360 (WP_238674219.1, 396 aa)
- FadB, 3-hydroxyacyl-CoA dehydrogenase (COG1250; EC 1.1.1.35): MBM09_RS11450 (WP_238673863.1, 296 aa), MBM09_RS13355 (WP_238674218.1, 802 aa)
- CaiD, Enoyl-CoA hydratase/carnithine racemase (COG1024; EC 4.2.1.17;EC 4.2.1.149): MBM09_RS02340 (WP_238675243.1, 260 aa), MBM09_RS13355 (WP_238674218.1, 802 aa), MBM09_RS14825 (WP_238674490.1, 250 aa)
- CaiA, Acyl-CoA dehydrogenase (COG1960; EC 1.3.99.-): MBM09_RS03610 (WP_238675492.1, 392 aa), MBM09_RS04005 (WP_238675568.1, 380 aa), MBM09_RS13365 (WP_238674220.1, 603 aa), MBM09_RS13780 (WP_238674297.1, 388 aa)
Not found in this genome: AccC (COG0439), AcpP (COG0236)

Pathway or system: Fatty acids biosynthesis.
